S-adenosyl-L-methionine biosynthesis in Brachyspira pilosicoli 95/1000

Class: Amino-acid biosynthesis. Proteins placed by automatic annotation (unreviewed entries).

Sub-pathway: S-adenosyl-L-methionine from L-methionine
Step 1 of 1: methionine adenosyltransferase (EC 2.5.1.6). Genes: metK (BP951000_2097, D8IG10)
  L-methionine + ATP + H2O = S-adenosyl-L-methionine + phosphate + diphosphate [RHEA:21080]
